Organism: Cupriavidus taiwanensis LMG 19424. Proteins placed by automatic annotation (unreviewed entries).

Sub-pathway: CDP-diacylglycerol from sn-glycerol 3-phosphate
Step 3 of 3: phosphatidate cytidylyltransferase (EC 2.7.7.41). Genes: cdsA (RALTA_A1686, B3R2B2)
  a 1,2-diacyl-sn-glycero-3-phosphate + CTP + H(+) = a CDP-1,2-diacyl-sn-glycerol + diphosphate [RHEA:16229]

Pathway: CDP-diacylglycerol biosynthesis (phospholipid metabolism) in Cupriavidus taiwanensis LMG 19424.
